Organism: Spirodela polyrhiza
Source: MapMan bin assignment (MapMan store resource 545)

Genes assigned to this bin (1):
- spipo3g0017600

MapMan bin: Chromatin organisation > DNA methylation > RNA-directed DNA methylation (RdDM) pathway > siRNA-integrating factor (AGO)
Identifier: 12.5.1.13
Parent bin: Chromatin organisation > DNA methylation > RNA-directed DNA methylation (RdDM) pathway
